Organism: Magnolia biondii
Source: MapMan bin assignment (PLAZA 5.0)

Genes assigned to this bin (1):
- MBI11_g11867_MAGBIO

MapMan bin: RNA processing > organelle machinery > RNA modification > C-to-U RNA editing > PPR-type RNA editing factor activities > RNA editing factor (RARE1)
Identifier: 16.11.3.3.4.54
Parent bin: RNA processing > organelle machinery > RNA modification > C-to-U RNA editing > PPR-type RNA editing factor activities
